Organism: Cordyceps fumosorosea ARSEF 2679. Proteins placed by automatic annotation (unreviewed entries).

Other members. Genes: ISF_01575 (A0A162JQZ5)

Pathway: ergosterol biosynthesis (steroid metabolism) in Cordyceps fumosorosea ARSEF 2679.
